A KEGG organism pathway
Organism: Nitrogeniibacter mangrovi (Prokaryotes > Bacteria > Betaproteobacteria > Nitrogeniibacter)
The steps and any description are KEGG's general ones. This genome's genes are matched to them by orthology.

[Reactions]
- 1D-myo-Inositol 3-phosphate => myo-Inositol. 1D-myo-Inositol 3-phosphate + H2O <=> myo-Inositol + Orthophosphate (R01187, EC 3.1.3.25). Catalysed by myo-inositol-1(or 4)-monophosphatase: G3580_05665, G3580_10620.
- Inositol 1-phosphate => myo-Inositol. Inositol 1-phosphate + H2O <=> myo-Inositol + Orthophosphate (R01185, EC 3.1.3.25). Catalysed by myo-inositol-1(or 4)-monophosphatase: G3580_05665, G3580_10620.
- 3-Oxopropanoate => Acetyl-CoA. 3-Oxopropanoate + CoA + NAD+ <=> Acetyl-CoA + CO2 + NADH + H+ (R00705, EC 1.2.1.18, 1.2.1.27). Catalysed by malonate-semialdehyde dehydrogenase (acetylating) / methylmalonate-semialdehyde dehydrogenase: G3580_02415, G3580_06715.
- 3-Oxopropanoate => Acetyl-CoA. 3-Oxopropanoate + CoA + NADP+ <=> Acetyl-CoA + CO2 + NADPH + H+ (R00706, EC 1.2.1.18). Catalysed by malonate-semialdehyde dehydrogenase (acetylating) / methylmalonate-semialdehyde dehydrogenase: G3580_02415, G3580_06715.
- Glycerone phosphate => D-Glyceraldehyde 3-phosphate. D-Glyceraldehyde 3-phosphate <=> Glycerone phosphate (R01015, EC 5.3.1.1). Catalysed by triosephosphate isomerase (TIM): G3580_08585.
- myo-Inositol 4-phosphate => myo-Inositol. myo-Inositol 4-phosphate + H2O <=> myo-Inositol + Orthophosphate (R01186, EC 3.1.3.25). Catalysed by myo-inositol-1(or 4)-monophosphatase: G3580_05665, G3580_10620.

Name of this pathway: Inositol phosphate metabolism - Nitrogeniibacter mangrovi
KEGG pathway azq00562
Class: Metabolism > Carbohydrate metabolism
